One subsystem of AGORA2 Alistipes putredinis DSM 17216, a genome-scale metabolic model of Alistipes putredinis DSM 17216, version 2.01: 107 reactions and 9 genes.

- 10-methyl-undecanoyl-ACP + proton + Malonyl-[acyl-carrier protein] → 12-methyl-3-oxo-tridecanoyl-ACP + acyl carrier protein + Carbon dioxide in the cytosol. 10-methyl-undecanoyl-ACPmalonyl-[acyl-carrier-protein] C-acyltransferase (decarboxylating) (EC 2.3.1.41), encoded by g.1522.peg.1361 and g.1522.peg.869.
- 12-methyl-3-oxo-tridecanoyl-ACP + proton + Nicotinamide adenine dinucleotide phosphate - reduced ⇌ 12-methyl-3-hydroxy-tridecanoyl-ACP + Nicotinamide adenine dinucleotide phosphate in the cytosol. 12-methyl-3-oxo-tridecanoyl-ACPNADP+ oxidoreductase (EC 1.1.1.100), encoded by g.1522.peg.1369 or g.1522.peg.1064 or g.1522.peg.1056.
- 12-methyl-3-hydroxy-tridecanoyl-ACP → 12-methyl-trans-tridec-2-enoyl-ACP + Water in the cytosol. 12-methyl-3-hydroxy-tridecanoyl-ACP hydro-lyase (EC 4.2.1.59), encoded by g.1522.peg.927.
- 12-methyl-tridecanoyl-ACP + proton + Malonyl-[acyl-carrier protein] → 14-methyl-3-oxo-pentadecanoyl-ACP + acyl carrier protein + Carbon dioxide in the cytosol. 12-methyl-tridecanoyl-ACPmalonyl-[acyl-carrier-protein] C-acyltransferase (decarboxylating) (EC 2.3.1.41), encoded by g.1522.peg.1361 and g.1522.peg.869.
- 14-methyl-3-oxo-pentadecanoyl-ACP + proton + Nicotinamide adenine dinucleotide phosphate - reduced ⇌ 14-methyl-3-hydroxy-pentadecanoyl-ACP + Nicotinamide adenine dinucleotide phosphate in the cytosol. 14-methyl-3-oxo-pentadecanoyl-ACPNADP+ oxidoreductase (EC 1.1.1.100), encoded by g.1522.peg.1369 or g.1522.peg.1064 or g.1522.peg.1056.
- 14-methyl-3-hydroxy-pentadecanoyl-ACP → 14-methyl-trans-pentadec-2-enoyl-ACP + Water in the cytosol. 14-methyl-3-hydroxy-pentadecanoyl-ACP hydro-lyase (EC 4.2.1.59), encoded by g.1522.peg.927.
- proton + Malonyl-[acyl-carrier protein] + Myristoyl-ACP (n-C14:0ACP) → 3-Oxohexadecanoyl-[acyl-carrier protein] + acyl carrier protein + Carbon dioxide in the cytosol. 3-oxoacyl-[acyl-carrier-protein] synthase (n-C16:0) (EC 2.3.1.41), encoded by g.1522.peg.1361 and g.1522.peg.869.
- 3-Oxohexadecanoyl-[acyl-carrier protein] + proton + Nicotinamide adenine dinucleotide phosphate - reduced ⇌ R-3-hydroxypalmitoyl-[acyl-carrier protein] + Nicotinamide adenine dinucleotide phosphate in the cytosol. 3-oxoacyl-[acyl-carrier-protein] reductase (n-C16:0) (EC 1.1.1.100), encoded by g.1522.peg.1369 or g.1522.peg.1064 or g.1522.peg.1056.
- R-3-hydroxypalmitoyl-[acyl-carrier protein] → Water + trans-Hexadec-2-enoyl-[acyl-carrier protein] in the cytosol. 3-hydroxyacyl-[acyl-carrier-protein] dehydratase (n-C16:0) (EC 4.2.1.59), encoded by g.1522.peg.927.
- proton + Malonyl-[acyl-carrier protein] + Palmitoyl-ACP (n-C16:0ACP) → 3-Oxooctadecanoyl-[acyl-carrier protein] + acyl carrier protein + Carbon dioxide in the cytosol. 3-oxoacyl-[acyl-carrier-protein] synthase (n-C18:0) (EC 2.3.1.41), encoded by g.1522.peg.1361 and g.1522.peg.869.
- 3-Oxooctadecanoyl-[acyl-carrier protein] + proton + Nicotinamide adenine dinucleotide phosphate - reduced ⇌ (R)-3-Hydroxyoctadecanoyl-[acyl-carrier protein] + Nicotinamide adenine dinucleotide phosphate in the cytosol. 3-oxoacyl-[acyl-carrier-protein] reductase (n-C18:0) (EC 1.1.1.100), encoded by g.1522.peg.1369 or g.1522.peg.1064 or g.1522.peg.1056.
- (R)-3-Hydroxyoctadecanoyl-[acyl-carrier protein] → Water + trans-octadec-2-enoyl-[acyl-carrier protein] in the cytosol. 3-hydroxyacyl-[acyl-carrier-protein] dehydratase (n-C18:0) (EC 4.2.1.59), encoded by g.1522.peg.927.
- 2-methylpropionyl-ACP,isobutyryl-ACP + proton + Malonyl-[acyl-carrier protein] → 4-methyl-3-oxo-pentanoyl-ACP + acyl carrier protein + Carbon dioxide in the cytosol. 2-methylpropionyl-ACPmalonyl-[acyl-carrier-protein] C-acyltransferase (decarboxylating) (EC 2.3.1.41), encoded by g.1522.peg.1361 and g.1522.peg.869.
- 4-methyl-3-oxo-pentanoyl-ACP + proton + Nicotinamide adenine dinucleotide phosphate - reduced ⇌ 4-methyl-3-hydroxy-pentanoyl-ACP + Nicotinamide adenine dinucleotide phosphate in the cytosol. 4-methyl-3-oxo-pentanoyl-ACPNADP+ oxidoreductase (EC 1.1.1.100), encoded by g.1522.peg.1369 or g.1522.peg.1064 or g.1522.peg.1056.
- 4-methyl-3-hydroxy-pentanoyl-ACP → 4-methyl-trans-pent-2-enoyl-ACP + Water in the cytosol. 4-methyl-3-hydroxy-pentanoyl-ACP hydro-lyase (EC 4.2.1.59), encoded by g.1522.peg.927.
- 3-methylbutanoyl-ACP,isovaleryl-ACP + proton + Malonyl-[acyl-carrier protein] → 5-methyl-3-oxo-hexanoyl-ACP + acyl carrier protein + Carbon dioxide in the cytosol. 3-methylbutanoyl-ACPmalonyl-[acyl-carrier-protein] C-acyltransferase (decarboxylating) (EC 2.3.1.41), encoded by g.1522.peg.1361 and g.1522.peg.869.
- 5-methyl-3-oxo-hexanoyl-ACP + proton + Nicotinamide adenine dinucleotide phosphate - reduced ⇌ 5-methyl-3-hydroxy-hexanoyl-ACP + Nicotinamide adenine dinucleotide phosphate in the cytosol. 5-methyl-3-oxo-hexanoyl-ACPNADP+ oxidoreductase (EC 1.1.1.100), encoded by g.1522.peg.1369 or g.1522.peg.1064 or g.1522.peg.1056.
- 5-methyl-3-hydroxy-hexanoyl-ACP → 5-methyl-trans-hex-2-enoyl-ACP + Water in the cytosol. 5-methyl-3-hydroxy-hexanoyl-ACP hydro-lyase (EC 4.2.1.59), encoded by g.1522.peg.927.
- 5-methyl-trans-hex-2-enoyl-ACP + proton + Nicotinamide adenine dinucleotide - reduced → 5-methyl-hexanoyl-ACP + Nicotinamide adenine dinucleotide in the cytosol. 5-methyl-trans-hex-2-enoyl-ACPNAD+ oxidoreductase (A-specific) (EC 1.3.1.9), no gene assigned.
- 5-methyl-hexanoyl-ACP + proton + Malonyl-[acyl-carrier protein] → 7-methyl-3-oxo-octanoyl-ACP + acyl carrier protein + Carbon dioxide in the cytosol. 5-methyl-hexanoyl-ACPmalonyl-[acyl-carrier-protein] C-acyltransferase (decarboxylating) (EC 2.3.1.41), encoded by g.1522.peg.1361 and g.1522.peg.869.
- 7-methyl-3-oxo-octanoyl-ACP + proton + Nicotinamide adenine dinucleotide phosphate - reduced ⇌ 7-methyl-3-hydroxy-octanoyl-ACP + Nicotinamide adenine dinucleotide phosphate in the cytosol. 7-methyl-3-oxo-octanoyl-ACPNADP+ oxidoreductase (EC 1.1.1.100), encoded by g.1522.peg.1369 or g.1522.peg.1064 or g.1522.peg.1056.
- 7-methyl-3-hydroxy-octanoyl-ACP → 7-methyl-trans-oct-2-enoyl-ACP + Water in the cytosol. 7-methyl-3-hydroxy-octanoyl-ACP hydro-lyase (EC 4.2.1.59), encoded by g.1522.peg.927.
- 7-methyl-trans-oct-2-enoyl-ACP + proton + Nicotinamide adenine dinucleotide - reduced → 7-methyl-octanoyl-ACP + Nicotinamide adenine dinucleotide in the cytosol. 7-methyl-trans-oct-2-enoyl-ACPNAD+ oxidoreductase (A-specific) (EC 1.3.1.9), no gene assigned.
- 7-methyl-octanoyl-ACP + proton + Malonyl-[acyl-carrier protein] → 9-methyl-3-oxo-decanoyl-ACP + acyl carrier protein + Carbon dioxide in the cytosol. 7-methyl-octanoyl-ACPmalonyl-[acyl-carrier-protein] C-acyltransferase (decarboxylating) (EC 2.3.1.41), encoded by g.1522.peg.1361 and g.1522.peg.869.
- 9-methyl-3-oxo-decanoyl-ACP + proton + Nicotinamide adenine dinucleotide phosphate - reduced ⇌ 9-methyl-3-hydroxy-decanoyl-ACP + Nicotinamide adenine dinucleotide phosphate in the cytosol. 9-methyl-3-oxo-decanoyl-ACPNADP+ oxidoreductase (EC 1.1.1.100), encoded by g.1522.peg.1369 or g.1522.peg.1064 or g.1522.peg.1056.
- 9-methyl-3-hydroxy-decanoyl-ACP → 9-methyl-trans-dec-2-enoyl-ACP + Water in the cytosol. 9-methyl-3-hydroxy-decanoyl-ACP hydro-lyase (EC 4.2.1.59), encoded by g.1522.peg.927.
- 9-methyl-trans-dec-2-enoyl-ACP + proton + Nicotinamide adenine dinucleotide phosphate - reduced → 9-methyl-decanoyl-ACP + Nicotinamide adenine dinucleotide phosphate in the cytosol. 9mtdec2eACP[c][e]:nad[c]P+ oxidoreductase (A-specific (EC 1.3.1.10), no gene assigned.
- 9-methyl-decanoyl-ACP + proton + Malonyl-[acyl-carrier protein] → 11-methyl-3-oxo-dodecanoyl-ACP + acyl carrier protein + Carbon dioxide in the cytosol. 9-methyl-decanoyl-ACPmalonyl-[acyl-carrier-protein] C-acyltransferase (decarboxylating) (EC 2.3.1.41), encoded by g.1522.peg.1361 and g.1522.peg.869.
- 11-methyl-3-oxo-dodecanoyl-ACP + proton + Nicotinamide adenine dinucleotide phosphate - reduced ⇌ 11-methyl-3-hydroxy-dodecanoyl-ACP + Nicotinamide adenine dinucleotide phosphate in the cytosol. 11-methyl-3-oxo-dodecanoyl-ACPNADP+ oxidoreductase (EC 1.1.1.100), encoded by g.1522.peg.1369 or g.1522.peg.1064 or g.1522.peg.1056.
- 11-methyl-3-hydroxy-dodecanoyl-ACP → 11-methyl-trans-dodec-2-enoyl-ACP + Water in the cytosol. 11-methyl-3-hydroxy-dodecanoyl-ACP hydro-lyase (EC 4.2.1.59), encoded by g.1522.peg.927.
- 11-methyl-trans-dodec-2-enoyl-ACP + proton + Nicotinamide adenine dinucleotide - reduced → 11-methyl-dodecanoyl-ACP + Nicotinamide adenine dinucleotide in the cytosol. 11-methyl-trans-dodec-2-enoyl-ACPNAD+ oxidoreductase (A-specific) (EC 1.3.1.9), no gene assigned.
- 11-methyl-dodecanoyl-ACP + proton + Malonyl-[acyl-carrier protein] → 13-methyl-3-oxo-tetra-decanoyl-ACP + acyl carrier protein + Carbon dioxide in the cytosol. 11-methyl-dodecanoyl-ACPmalonyl-[acyl-carrier-protein] C-acyltransferase (decarboxylating) (EC 2.3.1.41), encoded by g.1522.peg.1361 and g.1522.peg.869.
- 13-methyl-3-oxo-tetra-decanoyl-ACP + proton + Nicotinamide adenine dinucleotide phosphate - reduced ⇌ 13-methyl-3-hydroxy-tetra-decanoyl-ACP + Nicotinamide adenine dinucleotide phosphate in the cytosol. 13-methyl-3-oxo-tetra-decanoyl-ACPNADP+ oxidoreductase (EC 1.1.1.100), encoded by g.1522.peg.1369 or g.1522.peg.1064 or g.1522.peg.1056.
- 13-methyl-3-hydroxy-tetra-decanoyl-ACP → 13-methyl-trans-tetra-dec-2-enoyl-ACP + Water in the cytosol. 13-methyl-3-hydroxy-tetra-decanoyl-ACP hydro-lyase (EC 4.2.1.59), encoded by g.1522.peg.927.
- 13-methyl-trans-tetra-dec-2-enoyl-ACP + proton + Nicotinamide adenine dinucleotide - reduced → 13-methyl-tetra-decanoyl-ACP + Nicotinamide adenine dinucleotide in the cytosol. 13-methyl-trans-tetra-dec-2-enoyl-ACPNAD+ oxidoreductase (A-specific) (EC 1.3.1.9), no gene assigned.
- 13-methyl-tetra-decanoyl-ACP + proton + Malonyl-[acyl-carrier protein] → 15-methyl-3-oxo-hexa-decanoyl-ACP + acyl carrier protein + Carbon dioxide in the cytosol. 13-methyl-tetra-decanoyl-ACPmalonyl-[acyl-carrier-protein] C-acyltransferase (decarboxylating) (EC 2.3.1.41), encoded by g.1522.peg.1361 and g.1522.peg.869.
- 15-methyl-3-oxo-hexa-decanoyl-ACP + proton + Nicotinamide adenine dinucleotide phosphate - reduced ⇌ 15-methyl-3-hydroxy-hexa-decanoyl-ACP + Nicotinamide adenine dinucleotide phosphate in the cytosol. 15-methyl-3-oxo-hexa-decanoyl-ACPNADP+ oxidoreductase (EC 1.1.1.100), encoded by g.1522.peg.1369 or g.1522.peg.1064 or g.1522.peg.1056.
- 15-methyl-3-hydroxy-hexa-decanoyl-ACP → 15-methyl-trans-hexa-dec-2-enoyl-ACP + Water in the cytosol. 15-methyl-3-hydroxy-hexa-decanoyl-ACP hydro-lyase (EC 4.2.1.59), encoded by g.1522.peg.927.
- 15-methyl-trans-hexa-dec-2-enoyl-ACP + proton + Nicotinamide adenine dinucleotide - reduced → 15-methyl-hexa-decanoyl-ACP + Nicotinamide adenine dinucleotide in the cytosol. 15-methyl-trans-hexa-dec-2-enoyl-ACPNAD+ oxidoreductase (A-specific) (EC 1.3.1.9), no gene assigned.
- 2-methylbutanoyl-ACP,2-methylbutyryl-ACP + proton + Malonyl-[acyl-carrier protein] → 4-methyl-3-oxo-hexanoyl-ACP + acyl carrier protein + Carbon dioxide in the cytosol. 4-methyl-3-oxo-hexanoyl-ACPmalonyl-[acyl-carrier-protein] C-acyltransferase (decarboxylating) (EC 2.3.1.41), encoded by g.1522.peg.1361 and g.1522.peg.869.
- 4-methyl-3-oxo-hexanoyl-ACP + proton + Nicotinamide adenine dinucleotide phosphate - reduced ⇌ 4-methyl-3-hydroxy-hexanoyl-ACP + Nicotinamide adenine dinucleotide phosphate in the cytosol. 4-methyl-3-oxo-hexanoyl-ACPNADP+ oxidoreductase (EC 1.1.1.100), encoded by g.1522.peg.1369 or g.1522.peg.1064 or g.1522.peg.1056.
- 4-methyl-3-hydroxy-hexanoyl-ACP → 4-methyl-trans-hex-2-enoyl-ACP + Water in the cytosol. 4-methyl-3-hydroxy-hexanoyl-ACP hydro-lyase (EC 4.2.1.59), encoded by g.1522.peg.927.
- 4-methyl-trans-hex-2-enoyl-ACP + proton + Nicotinamide adenine dinucleotide - reduced → 4-methyl-hexanoyl-ACP + Nicotinamide adenine dinucleotide in the cytosol. 4-methyl-trans-hex-2-enoyl-ACPNAD+ oxidoreductase (A-specific) (EC 1.3.1.9), no gene assigned.
- 4-methyl-hexanoyl-ACP + proton + Malonyl-[acyl-carrier protein] → 6-methyl-3-oxo-octanoyl-ACP + acyl carrier protein + Carbon dioxide in the cytosol. 4-methyl-hexanoyl-ACPmalonyl-[acyl-carrier-protein] C-acyltransferase (decarboxylating) (EC 2.3.1.41), encoded by g.1522.peg.1361 and g.1522.peg.869.
- 6-methyl-3-oxo-octanoyl-ACP + proton + Nicotinamide adenine dinucleotide phosphate - reduced ⇌ 6-methyl-3-hydroxy-octanoyl-ACP + Nicotinamide adenine dinucleotide phosphate in the cytosol. 6-methyl-3-oxo-octanoyl-ACPNADP+ oxidoreductase (EC 1.1.1.100), encoded by g.1522.peg.1369 or g.1522.peg.1064 or g.1522.peg.1056.
- 6-methyl-3-hydroxy-octanoyl-ACP → 6-methyl-trans-oct-2-enoyl-ACP + Water in the cytosol. 6-methyl-3-hydroxy-octanoyl-ACP hydro-lyase (EC 4.2.1.59), encoded by g.1522.peg.927.
- 6-methyl-trans-oct-2-enoyl-ACP + proton + Nicotinamide adenine dinucleotide phosphate - reduced → 6-methyl-octanoyl-ACP + Nicotinamide adenine dinucleotide phosphate in the cytosol. 6mtoct2eACP[c][e]:nad[c]P+ oxidoreductase (A-specific) (EC 1.3.1.10), no gene assigned.
- 6-methyl-octanoyl-ACP + proton + Malonyl-[acyl-carrier protein] → 8-methyl-3-oxo-decanoyl-ACP + acyl carrier protein + Carbon dioxide in the cytosol. 6-methyl-octanoyl-ACPmalonyl-[acyl-carrier-protein] C-acyltransferase (decarboxylating) (EC 2.3.1.41), encoded by g.1522.peg.1361 and g.1522.peg.869.
- 8-methyl-3-oxo-decanoyl-ACP + proton + Nicotinamide adenine dinucleotide phosphate - reduced ⇌ 8-methyl-3-hydroxy-decanoyl-ACP + Nicotinamide adenine dinucleotide phosphate in the cytosol. 8-methyl-3-oxo-decanoyl-ACPNADP+ oxidoreductase (EC 1.1.1.100), encoded by g.1522.peg.1369 or g.1522.peg.1064 or g.1522.peg.1056.
- 8-methyl-3-hydroxy-decanoyl-ACP → 8-methyl-trans-dec-2-enoyl-ACP + Water in the cytosol. 8-methyl-3-hydroxy-decanoyl-ACP hydro-lyase (EC 4.2.1.59), encoded by g.1522.peg.927.
- 8-methyl-trans-dec-2-enoyl-ACP + proton + Nicotinamide adenine dinucleotide - reduced → 8-methyl-decanoyl-ACP + Nicotinamide adenine dinucleotide in the cytosol. 8-methyl-trans-dec-2-enoyl-ACPNAD+ oxidoreductase (A-specific) (EC 1.3.1.9), no gene assigned.
- 8-methyl-decanoyl-ACP + proton + Malonyl-[acyl-carrier protein] → 10-methyl-3-oxo-dodecanoyl-ACP + acyl carrier protein + Carbon dioxide in the cytosol. 8-methyl-decanoyl-ACPmalonyl-[acyl-carrier-protein] C-acyltransferase (decarboxylating) (EC 2.3.1.41), encoded by g.1522.peg.1361 and g.1522.peg.869.
- 10-methyl-3-oxo-dodecanoyl-ACP + proton + Nicotinamide adenine dinucleotide phosphate - reduced ⇌ 10-methyl-3-hydroxy-dodecanoyl-ACP + Nicotinamide adenine dinucleotide phosphate in the cytosol. 10-methyl-3-oxo-dodecanoyl-ACPNADP+ oxidoreductase (EC 1.1.1.100), encoded by g.1522.peg.1369 or g.1522.peg.1064 or g.1522.peg.1056.
- 10-methyl-3-hydroxy-dodecanoyl-ACP → 10-methyl-trans-dodec-2-enoyl-ACP + Water in the cytosol. 10-methyl-3-hydroxy-dodecanoyl-ACP hydro-lyase (EC 4.2.1.59), encoded by g.1522.peg.927.
- 10-methyl-trans-dodec-2-enoyl-ACP + proton + Nicotinamide adenine dinucleotide - reduced → 10-methyl-dodecanoyl-ACP + Nicotinamide adenine dinucleotide in the cytosol. 10-methyl-trans-dodec-2-enoyl-ACPNAD+ oxidoreductase (A-specific) (EC 1.3.1.9), no gene assigned.
- 10-methyl-dodecanoyl-ACP + proton + Malonyl-[acyl-carrier protein] → 12-methyl-3-oxo-tetra-decanoyl-ACP + acyl carrier protein + Carbon dioxide in the cytosol. 10-methyl-dodecanoyl-ACPmalonyl-[acyl-carrier-protein] C-acyltransferase (decarboxylating) (EC 2.3.1.41), encoded by g.1522.peg.1361 and g.1522.peg.869.
- 12-methyl-3-oxo-tetra-decanoyl-ACP + proton + Nicotinamide adenine dinucleotide phosphate - reduced ⇌ 12-methyl-3-hydroxy-tetra-decanoyl-ACP + Nicotinamide adenine dinucleotide phosphate in the cytosol. 12-methyl-3-oxo-tetra-decanoyl-ACPNADP+ oxidoreductase (EC 1.1.1.100), encoded by g.1522.peg.1369 or g.1522.peg.1064 or g.1522.peg.1056.
- 12-methyl-3-hydroxy-tetra-decanoyl-ACP → 12-methyl-trans-tetra-dec-2-enoyl-ACP + Water in the cytosol. 12-methyl-3-hydroxy-tetra-decanoyl-ACP hydro-lyase (EC 4.2.1.59), encoded by g.1522.peg.927.
- 12-methyl-trans-tetra-dec-2-enoyl-ACP + proton + Nicotinamide adenine dinucleotide - reduced → 12-methyl-tetra-decanoyl-ACP + Nicotinamide adenine dinucleotide in the cytosol. 12-methyl-trans-tetra-dec-2-enoyl-ACPNAD+ oxidoreductase (A-specific) (EC 1.3.1.9), no gene assigned.
- 12-methyl-tetra-decanoyl-ACP + proton + Malonyl-[acyl-carrier protein] → 14-methyl-3-oxo-hexa-decanoyl-ACP + acyl carrier protein + Carbon dioxide in the cytosol. 12-methyl-tetra-decanoyl-ACPmalonyl-[acyl-carrier-protein] C-acyltransferase (decarboxylating) (EC 2.3.1.41), encoded by g.1522.peg.1361 and g.1522.peg.869.
- 14-methyl-3-oxo-hexa-decanoyl-ACP + proton + Nicotinamide adenine dinucleotide phosphate - reduced ⇌ 14-methyl-3-hydroxy-hexa-decanoyl-ACP + Nicotinamide adenine dinucleotide phosphate in the cytosol. 14-methyl-3-oxo-hexa-decanoyl-ACPNADP+ oxidoreductase (EC 1.1.1.100), encoded by g.1522.peg.1369 or g.1522.peg.1064 or g.1522.peg.1056.
- 14-methyl-3-hydroxy-hexa-decanoyl-ACP → 14-methyl-trans-hexa-dec-2-enoyl-ACP + Water in the cytosol. 14-methyl-3-hydroxy-hexa-decanoyl-ACP hydro-lyase (EC 4.2.1.59), encoded by g.1522.peg.927.
- 14-methyl-trans-hexa-dec-2-enoyl-ACP + proton + Nicotinamide adenine dinucleotide - reduced → 14-methyl-hexa-decanoyl-ACP + Nicotinamide adenine dinucleotide in the cytosol. 14-methyl-trans-hexa-dec-2-enoyl-ACPNAD+ oxidoreductase (A-specific) (EC 1.3.1.9), no gene assigned.
- 4-methyl-pentanoyl-ACP + proton + Malonyl-[acyl-carrier protein] → 6-methyl-3-oxo-heptanoyl-ACP + acyl carrier protein + Carbon dioxide in the cytosol. 4-methyl-pentanoyl-ACPmalonyl-[acyl-carrier-protein] C-acyltransferase (decarboxylating) (EC 2.3.1.41), encoded by g.1522.peg.1361 and g.1522.peg.869.
- 6-methyl-3-oxo-heptanoyl-ACP + proton + Nicotinamide adenine dinucleotide phosphate - reduced ⇌ 6-methyl-3-hydroxy-heptanoyl-ACP + Nicotinamide adenine dinucleotide phosphate in the cytosol. 6-methyl-3-oxo-heptanoyl-ACPNADP+ oxidoreductase (EC 1.1.1.100), encoded by g.1522.peg.1369 or g.1522.peg.1064 or g.1522.peg.1056.
- 6-methyl-3-hydroxy-heptanoyl-ACP → 6-methyl-trans-hept-2-enoyl-ACP + Water in the cytosol. 6-methyl-3-hydroxy-heptanoyl-ACP hydro-lyase (EC 4.2.1.59), encoded by g.1522.peg.927.
- 6-methyl-heptanoyl-ACP + proton + Malonyl-[acyl-carrier protein] → 8-methyl-3-oxo-nonanoyl-ACP + acyl carrier protein + Carbon dioxide in the cytosol. 6-methyl-heptanoyl-ACPmalonyl-[acyl-carrier-protein] C-acyltransferase (decarboxylating) (EC 2.3.1.41), encoded by g.1522.peg.1361 and g.1522.peg.869.
- 8-methyl-3-oxo-nonanoyl-ACP + proton + Nicotinamide adenine dinucleotide phosphate - reduced ⇌ 8-methyl-3-hydroxy-nonanoyl-ACP + Nicotinamide adenine dinucleotide phosphate in the cytosol. 8-methyl-3-oxo-nonanoyl-ACPNADP+ oxidoreductase (EC 1.1.1.100), encoded by g.1522.peg.1369 or g.1522.peg.1064 or g.1522.peg.1056.
- 8-methyl-3-hydroxy-nonanoyl-ACP → 8-methyl-trans-non-2-enoyl-ACP + Water in the cytosol. 8-methyl-3-hydroxy-nonanoyl-ACP hydro-lyase (EC 4.2.1.59), encoded by g.1522.peg.927.
- 8-methyl-nonanoyl-ACP + proton + Malonyl-[acyl-carrier protein] → 10-methyl-3-oxo-undecanoyl-ACP + acyl carrier protein + Carbon dioxide in the cytosol. 8-methyl-nonanoyl-ACPmalonyl-[acyl-carrier-protein] C-acyltransferase (decarboxylating) (EC 2.3.1.41), encoded by g.1522.peg.1361 and g.1522.peg.869.
- 10-methyl-3-oxo-undecanoyl-ACP + proton + Nicotinamide adenine dinucleotide phosphate - reduced ⇌ 10-methyl-3-hydroxy-undecanoyl-ACP + Nicotinamide adenine dinucleotide phosphate in the cytosol. 10-methyl-3-oxo-undecanoyl-ACPNADP+ oxidoreductase (EC 1.1.1.100), encoded by g.1522.peg.1369 or g.1522.peg.1064 or g.1522.peg.1056.
- 10-methyl-3-hydroxy-undecanoyl-ACP → 10-methyl-trans-undec-2-enoyl-ACP + Water in the cytosol. 10-methyl-3-hydroxy-undecanoyl-ACP hydro-lyase (EC 4.2.1.59), encoded by g.1522.peg.927.
- ATP + Coenzyme A + tetradecanoate (n-C14:0) ⇌ AMP + Diphosphate + Tetradecanoyl-CoA (n-C14:0CoA) in the cytosol. fatty-acid--CoA ligase (tetradecanoate), encoded by g.1522.peg.1349 or g.1522.peg.2133 or g.1522.peg.1395.
- ATP + Coenzyme A + Hexadecanoate (n-C16:0) → AMP + Palmitoyl-CoA (n-C16:0CoA) + Diphosphate in the cytosol. C160 Fatty Acid Activation (EC 6.2.1.3), encoded by g.1522.peg.1349 or g.1522.peg.2133 or g.1522.peg.1395.
- ATP + Coenzyme A + Hexadecenoate (n-C16:1) ⇌ AMP + Hexadecenoyl-CoA (n-C16:1CoA) + Diphosphate in the cytosol. Fatty-Acid- Coenzyme A Ligase (Hexadecenoate), encoded by g.1522.peg.1349 or g.1522.peg.2133 or g.1522.peg.1395.
- ATP + Coenzyme A + octadecanoate (n-C18:0) → AMP + Diphosphate + Stearoyl-CoA (n-C18:0CoA) in the cytosol. C180 Fatty Acid Activation (EC 6.2.1.3), encoded by g.1522.peg.1349 or g.1522.peg.2133 or g.1522.peg.1395.
- ATP + Coenzyme A + octadecenoate (n-C18:1) → AMP + Octadecenoyl-CoA (n-C18:1CoA) + Diphosphate in the cytosol. C181 Fatty Acid Activation (EC 6.2.1.3), encoded by g.1522.peg.1349 or g.1522.peg.2133 or g.1522.peg.1395.
- ATP + Coenzyme A + Fatty acid (Anteiso-C15:0) ⇌ fa4coa,Anteiso-C15:0 CoA Anteisopentadecanoyl-CoA + AMP + Diphosphate in the cytosol. fatty-acid--CoA ligase (ANTEISO15) (EC 6.2.1.3), encoded by g.1522.peg.1349 or g.1522.peg.2133 or g.1522.peg.1395.
- ATP + Coenzyme A + Fatty acid (Anteiso-C17:0) ⇌ fa12coa,Anteiso-C17:0 CoA Anteisoheptadecanoyl-CoA + AMP + Diphosphate in the cytosol. fatty-acid--CoA ligase (ANTEISO17) (EC 6.2.1.3), encoded by g.1522.peg.1349 or g.1522.peg.2133 or g.1522.peg.1395.
- ATP + Coenzyme A + Fatty acid (Iso-C14:0) ⇌ AMP + fa1coa,Iso-C14:0 CoA Isotetradecanoyl-CoA + Diphosphate in the cytosol. fatty-acid--CoA ligase (ISO14) (EC 6.2.1.3), encoded by g.1522.peg.1349 or g.1522.peg.2133 or g.1522.peg.1395.
- ATP + Coenzyme A + Fatty acid (Iso-C15:0) ⇌ AMP + fa3coa,Iso-C15:0 CoA Isopentadecanoyl-CoA + Diphosphate in the cytosol. fatty-acid--CoA ligase (ISO15) (EC 6.2.1.3), encoded by g.1522.peg.1349 or g.1522.peg.2133 or g.1522.peg.1395.
- ATP + Coenzyme A + Fatty acid (iso-C16:0) ⇌ AMP + fa6coa,Iso-C16:0 CoA Isohexadecanoyl-CoA + Diphosphate in the cytosol. fatty-acid--CoA ligase (ISO16) (EC 6.2.1.3), encoded by g.1522.peg.1349 or g.1522.peg.2133 or g.1522.peg.1395.
- ATP + Coenzyme A + Fatty acid (Iso-C17:0) ⇌ AMP + fa11coa, Iso-C17:0 CoA Isoheptadecanoyl-CoA + Diphosphate in the cytosol. fatty-acid--CoA ligase (ISO17) (EC 6.2.1.3), encoded by g.1522.peg.1349 or g.1522.peg.2133 or g.1522.peg.1395.
- Acetyl-ACP + proton + Malonyl-[acyl-carrier protein] → acyl carrier protein + Acetoacetyl-ACP + Carbon dioxide in the cytosol. beta-ketoacyl-ACP synthase (EC 2.3.1.41), encoded by g.1522.peg.1361 and g.1522.peg.869.
- Acetoacetyl-ACP + proton + Nicotinamide adenine dinucleotide phosphate - reduced ⇌ (3R)-3-Hydroxyacyl-[acyl-carrier protein] + Nicotinamide adenine dinucleotide phosphate in the cytosol. 3-oxoacyl-[acyl-carrier-protein] reductase (n-C4:0) (EC 1.1.1.100), encoded by g.1522.peg.1369 or g.1522.peg.1064 or g.1522.peg.1056.
- (3R)-3-Hydroxyacyl-[acyl-carrier protein] → But-2-enoyl-[acyl-carrier protein] + Water in the cytosol. 3-hydroxyacyl-[acyl-carrier-protein] dehydratase (n-C4:0) (EC 4.2.1.59), encoded by g.1522.peg.927.
- But-2-enoyl-[acyl-carrier protein] + proton + Nicotinamide adenine dinucleotide - reduced → Butyryl-ACP (n-C4:0ACP) + Nicotinamide adenine dinucleotide in the cytosol. enoyl-[acyl-carrier-protein] reductase (NADH) (n-C4:0) (EC 1.3.1.9), no gene assigned.
- Butyryl-ACP (n-C4:0ACP) + proton + Malonyl-[acyl-carrier protein] → 3-Oxohexanoyl-[acyl-carrier protein] + acyl carrier protein + Carbon dioxide in the cytosol. 3-oxoacyl-[acyl-carrier-protein] synthase (n-C6:0) (EC 2.3.1.41), encoded by g.1522.peg.1361 and g.1522.peg.869.
- 3-Oxohexanoyl-[acyl-carrier protein] + proton + Nicotinamide adenine dinucleotide phosphate - reduced ⇌ (R)-3-Hydroxyhexanoyl-[acyl-carrier protein] + Nicotinamide adenine dinucleotide phosphate in the cytosol. 3-oxoacyl-[acyl-carrier-protein] reductase (n-C6:0) (EC 1.1.1.100), encoded by g.1522.peg.1369 or g.1522.peg.1064 or g.1522.peg.1056.
- (R)-3-Hydroxyhexanoyl-[acyl-carrier protein] → Water + trans-Hex-2-enoyl-[acyl-carrier protein] in the cytosol. 3-hydroxyacyl-[acyl-carrier-protein] dehydratase (n-C6:0) (EC 4.2.1.59), encoded by g.1522.peg.927.
- proton + Nicotinamide adenine dinucleotide - reduced + trans-Hex-2-enoyl-[acyl-carrier protein] → Hexanoyl-ACP (n-C6:0ACP) + Nicotinamide adenine dinucleotide in the cytosol. enoyl-[acyl-carrier-protein] reductase (NADH) (n-C6:0) (EC 1.3.1.9), no gene assigned.
- proton + Hexanoyl-ACP (n-C6:0ACP) + Malonyl-[acyl-carrier protein] → 3-Oxooctanoyl-[acyl-carrier protein] + acyl carrier protein + Carbon dioxide in the cytosol. 3-oxoacyl-[acyl-carrier-protein] synthase (n-C8:0) (EC 2.3.1.41), encoded by g.1522.peg.1361 and g.1522.peg.869.
- 3-Oxooctanoyl-[acyl-carrier protein] + proton + Nicotinamide adenine dinucleotide phosphate - reduced ⇌ (R)-3-Hydroxyoctanoyl-[acyl-carrier protein] + Nicotinamide adenine dinucleotide phosphate in the cytosol. 3-oxoacyl-[acyl-carrier-protein] reductase (n-C8:0) (EC 1.1.1.100), encoded by g.1522.peg.1369 or g.1522.peg.1064 or g.1522.peg.1056.
- (R)-3-Hydroxyoctanoyl-[acyl-carrier protein] → Water + trans-Oct-2-enoyl-[acyl-carrier protein] in the cytosol. 3-hydroxyacyl-[acyl-carrier-protein] dehydratase (n-C8:0) (EC 4.2.1.59), encoded by g.1522.peg.927.
- proton + Nicotinamide adenine dinucleotide - reduced + trans-Oct-2-enoyl-[acyl-carrier protein] → Nicotinamide adenine dinucleotide + Octanoyl-ACP (n-C8:0ACP) in the cytosol. enoyl-[acyl-carrier-protein] reductase (NADH) (n-C8:0) (EC 1.3.1.9), no gene assigned.
- proton + Malonyl-[acyl-carrier protein] + Octanoyl-ACP (n-C8:0ACP) → 3-Oxodecanoyl-[acyl-carrier protein] + acyl carrier protein + Carbon dioxide in the cytosol. 3-oxoacyl-[acyl-carrier-protein] synthase (n-C10:0) (EC 2.3.1.41), encoded by g.1522.peg.1361 and g.1522.peg.869.
- 3-Oxodecanoyl-[acyl-carrier protein] + proton + Nicotinamide adenine dinucleotide phosphate - reduced ⇌ (R)-3-Hydroxydecanoyl-[acyl-carrier protein] + Nicotinamide adenine dinucleotide phosphate in the cytosol. 3-oxoacyl-[acyl-carrier-protein] reductase (n-C10:0) (EC 1.1.1.100), encoded by g.1522.peg.1369 or g.1522.peg.1064 or g.1522.peg.1056.
- (R)-3-Hydroxydecanoyl-[acyl-carrier protein] → Water + trans-Dec-2-enoyl-[acyl-carrier protein] in the cytosol. 3-hydroxyacyl-[acyl-carrier-protein] dehydratase (n-C10:0) (EC 4.2.1.59), encoded by g.1522.peg.927.
- proton + Nicotinamide adenine dinucleotide - reduced + trans-Dec-2-enoyl-[acyl-carrier protein] → Decanoyl-ACP (n-C10:0ACP) + Nicotinamide adenine dinucleotide in the cytosol. enoyl-[acyl-carrier-protein] reductase (NADH) (n-C10:0) (EC 1.3.1.9), no gene assigned.
- Decanoyl-ACP (n-C10:0ACP) + proton + Malonyl-[acyl-carrier protein] → 3-Oxododecanoyl-[acyl-carrier protein] + acyl carrier protein + Carbon dioxide in the cytosol. 3-oxoacyl-[acyl-carrier-protein] synthase (n-C12:0) (EC 2.3.1.41), encoded by g.1522.peg.1361 and g.1522.peg.869.
- 3-Oxododecanoyl-[acyl-carrier protein] + proton + Nicotinamide adenine dinucleotide phosphate - reduced ⇌ (R)-3-Hydroxydodecanoyl-[acyl-carrier protein] + Nicotinamide adenine dinucleotide phosphate in the cytosol. 3-oxoacyl-[acyl-carrier-protein] reductase (n-C12:0) (EC 1.1.1.100), encoded by g.1522.peg.1369 or g.1522.peg.1064 or g.1522.peg.1056.
- (R)-3-Hydroxydodecanoyl-[acyl-carrier protein] → Water + trans-Dodec-2-enoyl-[acyl-carrier protein] in the cytosol. 3-hydroxyacyl-[acyl-carrier-protein] dehydratase (n-C12:0) (EC 4.2.1.59), encoded by g.1522.peg.927.
- proton + Nicotinamide adenine dinucleotide - reduced + trans-Dodec-2-enoyl-[acyl-carrier protein] → Dodecanoyl-ACP (n-C12:0ACP) + Nicotinamide adenine dinucleotide in the cytosol. enoyl-[acyl-carrier-protein] reductase (NADH) (n-C12:0) (EC 1.3.1.9), no gene assigned.
- Dodecanoyl-ACP (n-C12:0ACP) + proton + Malonyl-[acyl-carrier protein] → 3-Oxotetradecanoyl-[acyl-carrier protein] + acyl carrier protein + Carbon dioxide in the cytosol. 3-oxoacyl-[acyl-carrier-protein] synthase (n-C14:0) (EC 2.3.1.41), encoded by g.1522.peg.1361 and g.1522.peg.869.
- 3-Oxotetradecanoyl-[acyl-carrier protein] + proton + Nicotinamide adenine dinucleotide phosphate - reduced ⇌ (R)-3-Hydroxytetradecanoyl-[acyl-carrier protein] + Nicotinamide adenine dinucleotide phosphate in the cytosol. 3-oxoacyl-[acyl-carrier-protein] reductase (n-C14:0) (EC 1.1.1.100), encoded by g.1522.peg.1369 or g.1522.peg.1064 or g.1522.peg.1056.
- (R)-3-Hydroxytetradecanoyl-[acyl-carrier protein] → Water + trans-Tetradec-2-enoyl-[acyl-carrier protein] in the cytosol. 3-hydroxyacyl-[acyl-carrier-protein] dehydratase (n-C14:0) (EC 4.2.1.59), encoded by g.1522.peg.927.
- 8 Carbon dioxide + 9 Coenzyme A + 7 Water + 15 Nicotinamide adenine dinucleotide phosphate + octadecenoate (n-C18:1) → Acetyl-CoA + 22 proton + 8 Malonyl-CoA + 15 Nicotinamide adenine dinucleotide phosphate - reduced in the cytosol. b-ketoacyl synthetase (n-C18:1), reversed (EC 2.3.1.41), no gene assigned.

Subsystem: Fatty acid synthesis